A KEGG organism pathway
Organism: Mariprofundus aestuarium (Prokaryotes > Bacteria > other Pseudomonadota > Mariprofundus)
Derived from the reference map by orthology, which does not show that the pathway is active here.

## Reaction sequence 1
Step 1: D-Fructose 6-phosphate <=> D-Mannose 6-phosphate. D-Mannose 6-phosphate <=> D-Fructose 6-phosphate (R00772, EC 5.3.1.8). Catalysed by mannose-1-phosphate guanylyltransferase / mannose-6-phosphate isomerase: Ga0123461_1247, Ga0123461_1831.
Step 2: D-Mannose 6-phosphate <=> D-Mannose 1-phosphate (R01818, EC 5.4.2.8). Catalysed by phosphomannomutase: Ga0123461_1560; phosphomannomutase / phosphoglucomutase: Ga0123461_1567.
Step 3: D-Mannose 1-phosphate => GDP-mannose. GTP + D-Mannose 1-phosphate <=> Diphosphate + GDP-mannose (R00885, EC 2.7.7.13). Catalysed by mannose-1-phosphate guanylyltransferase / mannose-6-phosphate isomerase: Ga0123461_1247, Ga0123461_1831.

## Reaction sequence 2
Step 1: GDP-mannose => GDP-4-dehydro-6-deoxy-D-mannose. GDP-mannose <=> GDP-4-dehydro-6-deoxy-D-mannose + H2O (R00888, EC 4.2.1.47). Catalysed by GDPmannose 4,6-dehydratase: Ga0123461_1245.
Step 2: GDP-4-dehydro-6-deoxy-D-mannose => GDP-L-fucose. GDP-L-fucose + NADP+ <=> GDP-4-dehydro-6-deoxy-D-mannose + NADPH + H+ (R05692, EC 1.1.1.271). Catalysed by GDP-L-fucose synthase: Ga0123461_1246.

## Further reactions
D-Fructose => D-Fructose 6-phosphate. ATP + D-Fructose <=> ADP + D-Fructose 6-phosphate (R00760, EC 2.7.1.4). Catalysed by fructokinase: Ga0123461_1716, Ga0123461_2390.
D-Fructose 6-phosphate => D-Fructose 1,6-bisphosphate. ATP + D-Fructose 6-phosphate <=> ADP + D-Fructose 1,6-bisphosphate (R00756, EC 2.7.1.11). Catalysed by ATP-dependent phosphofructokinase / diphosphate-dependent phosphofructokinase: Ga0123461_1608.
D-Fructose 1,6-bisphosphate => D-Fructose 6-phosphate. D-Fructose 1,6-bisphosphate + H2O <=> D-Fructose 6-phosphate + Orthophosphate (R00762, EC 3.1.3.11). Catalysed by fructose-1,6-bisphosphatase II: Ga0123461_1610; fructose-1,6-bisphosphatase I: Ga0123461_0432.
D-Fructose 6-phosphate <=> D-Fructose 1,6-bisphosphate. Diphosphate + D-Fructose 6-phosphate <=> Orthophosphate + D-Fructose 1,6-bisphosphate (R00764, EC 2.7.1.90). Catalysed by ATP-dependent phosphofructokinase / diphosphate-dependent phosphofructokinase: Ga0123461_1608.
D-Fructose 1,6-bisphosphate <=> D-Glyceraldehyde 3-phosphate. D-Fructose 1,6-bisphosphate <=> Glycerone phosphate + D-Glyceraldehyde 3-phosphate (R01068, EC 4.1.2.13). Catalysed by fructose-bisphosphate aldolase, class II: Ga0123461_1615.
D-Glyceraldehyde 3-phosphate <=> Glycerone phosphate (R01015, EC 5.3.1.1). Catalysed by triosephosphate isomerase (TIM): Ga0123461_0018.
D-Fructose 1-phosphate <=> Glycerone phosphate + D-Glyceraldehyde (R02568, EC 4.1.2.13). Catalysed by fructose-bisphosphate aldolase, class II: Ga0123461_1615.
D-Mannose => D-Mannose 6-phosphate. Protein N(pi)-phospho-L-histidine + D-Mannose <=> Protein histidine + D-Mannose 6-phosphate (R02630, EC 2.7.1.191). Catalysed by mannose PTS system EIIA component: Ga0123461_2338.
L-Fuculose 1-phosphate => (S)-Lactaldehyde + Glycerone phosphate. L-Fuculose 1-phosphate <=> Glycerone phosphate + (S)-Lactaldehyde (R02262, EC 4.1.2.17). Catalysed by L-fuculose-phosphate aldolase: Ga0123461_1764.

The pathway described above: Fructose and mannose metabolism - Mariprofundus aestuarium
KEGG pathway maes00051
Class: Metabolism > Carbohydrate metabolism

## Modules complete in this genome
GDP-L-Fuc biosynthesis, GDP-Man => GDP-L-Fuc (M01016)
GDP-Man biosynthesis, Fru-6P => GDP-Man (M01000)
